Organism: Sedimenticola thiotaurini. Proteins placed by automatic annotation (unreviewed entries).

Sub-pathway: precorrin-2 from uroporphyrinogen III
Step 1 of 1: uroporphyrinogen-III C-methyltransferase (EC 2.1.1.107); sirohydrochlorin ferrochelatase (EC 4.99.1.4); precorrin-2 dehydrogenase (EC 1.3.1.76). Genes: cysG (AAY24_07400, A0A0F7JUI2)
  uroporphyrinogen III + 2 S-adenosyl-L-methionine = precorrin-2 + 2 S-adenosyl-L-homocysteine + H(+) [RHEA:32459]
  siroheme + 2 H(+) = sirohydrochlorin + Fe(2+) [RHEA:24360]
  precorrin-2 + NAD(+) = sirohydrochlorin + NADH + 2 H(+) [RHEA:15613]

Pathway: siroheme biosynthesis (porphyrin-containing compound metabolism) in Sedimenticola thiotaurini.
